Neurotrophin signaling pathway - Physeter macrocephalus (sperm whale)
KEGG pathway pcad04722
Organism: Physeter macrocephalus (sperm whale) (Eukaryotes > Animals > Mammals > Artiodactyla)
Derived from the reference map by orthology, which does not show that the pathway is active here.
Class: Organismal Systems > Nervous system

## Interactions and regulation (reference wiring, genes placed by orthology)
* NGF activates NTRK1 and NGFR by binding.
* NTRK1 activates KIDINS220, SH2B2, SH2B3/SH2B1, SHC1 group (SHC1, SHC2, SHC3, SHC4) and IRS1 by phosphorylation.
* NTRK1 activates FRS2 and PLCG1/PLCG2.
* NTRK1 binds 114483947 [GRB2], ABL1 and MATK.
* FRS2 binds CRKL/CRK.
* CRKL/CRK binds RAPGEF1.
* RAPGEF1 activates RAP1A/RAP1B/102989853 [RAP1B].
* RAP1A/RAP1B/102989853 [RAP1B] activates BRAF.
* BRAF activates MAP2K1/MAP2K2.
* MAP2K1/MAP2K2 activates MAPK1/MAPK3 by phosphorylation.
* MAPK1/MAPK3 activates RPS6KA2 group (RPS6KA2, RPS6KA6, RPS6KA1, RPS6KA3) and RPS6KA5 by phosphorylation.
* MAPK1/MAPK3 inhibits HRAS group (HRAS, KRAS, NRAS, 102992439 [NRAS]) by phosphorylation.
* HRAS group activates RAF1/BRAF and PIK3R3 group (PIK3R3, PIK3R1, PIK3R2, PIK3CB, PIK3CD, PIK3CA).
* HRAS group indirectly activates MAP3K3.
* HRAS group indirectly activates MAPK12 group (MAPK12, MAPK11, MAPK14, MAPK13) by phosphorylation.
* MAP3K3 activates MAP2K5/102983165 [MAP2K5] by phosphorylation.
* MAP2K5/102983165 [MAP2K5] activates MAPK7 by phosphorylation.
* MAPK7 activates RPS6KA2 group by phosphorylation.
* RPS6KA2 group activates ATF4 by phosphorylation.
* RPS6KA2 group inhibits HRAS group by phosphorylation.
* ATF4 induces expression of BCL2.
* RAF1/BRAF activates MAP2K1/MAP2K2 by phosphorylation.
* MAPK12 group activates MAPKAPK2 by phosphorylation.
* MAPKAPK2 activates ATF4.
* PIK3R3 group activates AKT3/AKT1/102990087 [AKT] and PDPK1 via Phosphatidylinositol-3,4,5-trisphosphate.
* PDPK1 activates AKT3/AKT1/102990087 [AKT].
* AKT3/AKT1/102990087 [AKT] indirectly phosphorylates NFKBIB/NFKBIA/NFKBIE.
* AKT3/AKT1/102990087 [AKT] inhibits FOXO3, BAD and GSK3B by phosphorylation.
* FOXO3 induces expression of FASLG.
* NFKBIB/NFKBIA/NFKBIE dissociates from NFKB1/RELA.
* RPS6KA5 activates ATF4 by phosphorylation.
* KIDINS220 binds CRKL/CRK.
* SH2B3/SH2B1 binds 114483947 [GRB2].
* 114483947 [GRB2] binds SOS2/SOS1/102981677 [SOS] and PTPN11/102987506 [PTPN11].
* PTPN11/102987506 [PTPN11] binds PIK3R3 group.
* SOS2/SOS1/102981677 [SOS] activates HRAS group.
* SH2B2 binds 114483947 [GRB2].
* IRS1 activates PIK3R3 group.
* SHC1 group binds GAB1 and 114483947 [GRB2].
* GAB1 binds PIK3R3 group.
* PLCG1/PLCG2 activates PRKCD via Diacylglycerol.
* PLCG1/PLCG2 activates CALM1 group (CALM1, CALM3, CALML4, 102977506 [CALM], 102988232 [CALM], 102996886 [CALM], 129392645 [CALM]) via Calcium cation.
* CALM1 group activates CAMK2B group (CAMK2B, CAMK2D, CAMK2G, CAMK2A, CAMK4).
* CAMK2B group indirectly activates ATF4.
* PRKCD activates MAP2K1/MAP2K2.
* NGFR binds ARHGDIB/ARHGDIA/ARHGDIG, PRDM4, MAGED1, TRAF6, 102974505 [ZNF274], RIPK2, IRAK1 group (IRAK1, IRAK2, IRAK3, IRAK4) and SORT1.
* NGFR inhibits RHOA.
* NGFR activates CDC42, RAC1/102979195 [RAC1] and BEX3/102983139 [BEX3].
* NGFR inhibits PIK3R3 group via N-Acylsphingosine.
* ARHGDIB/ARHGDIA/ARHGDIG activates RHOA.
* TRAF6 ubiquitinates 102974505 [ZNF274].
* TRAF6 activates MAPK9/MAPK10/MAPK8.
* MAPK9/MAPK10/MAPK8 activates JUN and TP53.
* BEX3/102983139 [BEX3] binds YWHAE.
* RAC1/102979195 [RAC1] activates MAP3K1 and MAP3K5.
* MAP3K5 activates MAP2K7.
* MAP2K7 activates MAPK9/MAPK10/MAPK8.
* MAP3K1 activates MAP2K7.
* CDC42 activates MAP3K1 and MAP3K5.
* BDNF activates NTRK2 and NGFR by binding.
* NTRK2 activates SH2B2, SH2B3/SH2B1, SHC1 group and IRS1 by phosphorylation.
* NTRK2 binds 114483947 [GRB2], ABL1 and MATK.
* NTRK2 activates PLCG1/PLCG2.
* 102978016 [NTF4] activates NTRK2 and NGFR by binding.
* NTF3 activates NTRK1, NTRK2, NTRK3 and NGFR by binding.
* NTRK3 activates SH2B2, SH2B3/SH2B1, SHC1 group and IRS1 by phosphorylation.
* NTRK3 binds 114483947 [GRB2], ABL1 and MATK.
* NTRK3 activates PLCG1/PLCG2.
* TP73 inhibits TP53.
* The complex of IRAK1 group + TRAF6 indirectly activates IKBKB.
* IKBKB phosphorylates NFKBIB/NFKBIA/NFKBIE.

## Genes
* PIK3CB (102977108): phosphatidylinositol 4,5-bisphosphate 3-kinase catalytic subunit beta isoform [K00922; EC 2.7.1.153]
* PIK3CD (102978952): phosphatidylinositol 4,5-bisphosphate 3-kinase catalytic subunit delta isoform [K00922; EC 2.7.1.153]
* PIK3CA (102986098): phosphatidylinositol 4,5-bisphosphate 3-kinase catalytic subunit alpha isoform [K00922; EC 2.7.1.153]
* PLCG1 (102992700): 1-phosphatidylinositol 4,5-bisphosphate phosphodiesterase gamma-1 isoform X1 [K01116; EC 3.1.4.11]
* BAD (102974655): bcl2-associated agonist of cell death [K02158]
* BCL2 (102987942): apoptosis regulator Bcl-2 isoform X1 [K02161]
* CALM1 (102976671): calmodulin-1 [K02183]
* 102977506: uncharacterized protein LOC102977506 [K02183]
* 102988232: calmodulin-alpha [K02183]
* CALM3 (102988309): calmodulin-3 [K02183]
* CALML4 (102993731): calmodulin-like protein 4 isoform X1 [K02183]
* 102996886: calmodulin-1-like [K02183]
* 129392645: neo-calmodulin-like [K02183]
* NFKB1 (102981135): nuclear factor NF-kappa-B p105 subunit isoform X1 [K02580]
* NFKBIB (102995931): NF-kappa-B inhibitor beta [K02581]
* NGF (102988669): beta-nerve growth factor isoform X2 [K02582]
* NGFR (102984762): tumor necrosis factor receptor superfamily member 16 [K02583]
* PIK3R3 (102975555): phosphatidylinositol 3-kinase regulatory subunit gamma [K02649]
* PIK3R1 (102991192): phosphatidylinositol 3-kinase regulatory subunit alpha isoform X2 [K02649]
* PIK3R2 (102991779): phosphatidylinositol 3-kinase regulatory subunit beta [K02649]
* HRAS (102994715): GTPase HRas isoform X2 [K02833]
* GSK3B (102978702): glycogen synthase kinase-3 beta isoform X1 [K03083; EC 2.7.11.26]
* SOS2 (102978925): LOW QUALITY PROTEIN: son of sevenless homolog 2 [K03099]
* 102981677: son of sevenless [K03099]
* SOS1 (102991639): son of sevenless homolog 1 isoform X1 [K03099]
* TRAF6 (102993207): TNF receptor-associated factor 6 isoform X2 [K03175; EC 2.3.2.27]
* NTRK1 (102990275): high affinity nerve growth factor receptor isoform X2 [K03176; EC 2.7.10.1]
* RAP1A (102985661): ras-related protein Rap-1A isoform X1 [K04353]
* BDNF (102977934): brain-derived neurotrophic factor isoform X6 [K04355]
* NTF3 (102991161): neurotrophin-3 isoform X1 [K04356]
* NTRK2 (102987032): BDNF/NT-3 growth factors receptor isoform X1 [K04360; EC 2.7.10.1]
* 114483947: growth factor receptor-bound protein 2 [K04364]
* BRAF (102986916): serine/threonine-protein kinase B-raf isoform X3 [K04365; EC 2.7.11.1]
* RAF1 (102987866): RAF proto-oncogene serine/threonine-protein kinase isoform X2 [K04366; EC 2.7.11.1]
* MAP2K1 (102992191): dual specificity mitogen-activated protein kinase kinase 1 [K04368; EC 2.7.12.2]
* MAP2K2 (102994150): dual specificity mitogen-activated protein kinase kinase 2 [K04369; EC 2.7.12.2]
* MAPK1 (102984305): mitogen-activated protein kinase 1 [K04371; EC 2.7.11.24]
* MAPK3 (102989074): mitogen-activated protein kinase 3 [K04371; EC 2.7.11.24]
* RPS6KA2 (102975936): ribosomal protein S6 kinase alpha-2 isoform X1 [K04373; EC 2.7.11.1]
* RPS6KA6 (102978055): ribosomal protein S6 kinase alpha-6 isoform X2 [K04373; EC 2.7.11.1]
* RPS6KA1 (102982920): ribosomal protein S6 kinase alpha-1 [K04373; EC 2.7.11.1]
* RPS6KA3 (102985781): ribosomal protein S6 kinase alpha-3 isoform X2 [K04373; EC 2.7.11.1]
* ATF4 (102984157): cyclic AMP-dependent transcription factor ATF-4 [K04374]
* FASLG (102979864): tumor necrosis factor ligand superfamily member 6 [K04389]
* 102979195: rho-related BTB domain-containing protein 2 [K04392]
* RAC1 (102990276): ras-related C3 botulinum toxin substrate 1 isoform X2 [K04392]
* CDC42 (102975958): cell division control protein 42 homolog isoform X1 [K04393]
* MAP3K1 (102979076): mitogen-activated protein kinase kinase kinase 1 isoform X1 [K04416; EC 2.7.11.25]
* MAP3K3 (102985586): mitogen-activated protein kinase kinase kinase 3 isoform X1 [K04421; EC 2.7.11.25]
* MAP3K5 (102976909): mitogen-activated protein kinase kinase kinase 5 isoform X1 [K04426; EC 2.7.11.25]
* MAP2K7 (102991774): dual specificity mitogen-activated protein kinase kinase 7 isoform X3 [K04431; EC 2.7.12.2]
* CRKL (102990100): crk-like protein [K04438]
* CRK (102994214): adapter molecule crk isoform X1 [K04438]
* MAPK9 (102977417): mitogen-activated protein kinase 9 isoform X1 [K04440; EC 2.7.11.24]
* MAPK10 (102984741): mitogen-activated protein kinase 10 [K04440; EC 2.7.11.24]
* MAPK8 (102996353): mitogen-activated protein kinase 8 isoform X3 [K04440; EC 2.7.11.24]
* MAPK12 (102977531): mitogen-activated protein kinase 12 isoform X3 [K04441; EC 2.7.11.24]
* MAPK11 (102977994): mitogen-activated protein kinase 11 isoform X1 [K04441; EC 2.7.11.24]
* MAPK14 (102989111): mitogen-activated protein kinase 14 isoform X1 [K04441; EC 2.7.11.24]
* MAPK13 (102990302): mitogen-activated protein kinase 13 isoform X3 [K04441; EC 2.7.11.24]
* MAPKAPK2 (102974346): MAP kinase-activated protein kinase 2 [K04443; EC 2.7.11.1]
* RPS6KA5 (102989152): ribosomal protein S6 kinase alpha-5 isoform X1 [K04445; EC 2.7.11.1]
* JUN (102975458): transcription factor Jun [K04448]
* TP53 (102985658): cellular tumor antigen p53 [K04451]
* AKT3 (102976971): RAC-gamma serine/threonine-protein kinase isoform X3 [K04456; EC 2.7.11.1]
* AKT1 (102981524): RAC-alpha serine/threonine-protein kinase isoform X1 [K04456; EC 2.7.11.1]
* 102990087: RAC-beta serine/threonine-protein kinase [K04456; EC 2.7.11.1]
* 102983165: LOW QUALITY PROTEIN: dual specificity mitogen-activated protein kinase kinase 5-like [K04463; EC 2.7.12.2]
* MAP2K5 (102995367): dual specificity mitogen-activated protein kinase kinase 5 isoform X13 [K04463; EC 2.7.12.2]
* MAPK7 (102983466): mitogen-activated protein kinase 7 [K04464; EC 2.7.11.24]
* PSEN1 (102996079): presenilin-1 isoform X1 [K04505; EC 3.4.23.-]
* RHOA (102983639): transforming protein RhoA [K04513]
* CAMK2B (102980540): calcium/calmodulin-dependent protein kinase type II subunit beta isoform X1 [K04515; EC 2.7.11.17]
* CAMK2D (102988954): calcium/calmodulin-dependent protein kinase type II subunit delta isoform X25 [K04515; EC 2.7.11.17]
* CAMK2G (102994812): calcium/calmodulin-dependent protein kinase type II subunit gamma isoform X2 [K04515; EC 2.7.11.17]
* CAMK2A (102995187): calcium/calmodulin-dependent protein kinase type II subunit alpha [K04515; EC 2.7.11.17]
* PSEN2 (102973884): presenilin-2 isoform X3 [K04522; EC 3.4.23.-]
* IRAK1 (112062410): interleukin-1 receptor-associated kinase 1 [K04730; EC 2.7.11.1]
* IRAK2 (102996764): interleukin-1 receptor-associated kinase-like 2 [K04731; EC 2.7.11.1]
* IRAK3 (102984383): interleukin-1 receptor-associated kinase 3 [K04732; EC 2.7.11.1]
* IRAK4 (102982312): interleukin-1 receptor-associated kinase 4 isoform X1 [K04733; EC 2.7.11.1]
* NFKBIA (102973672): NF-kappa-B inhibitor alpha [K04734]
* RELA (102974198): transcription factor p65 isoform X1 [K04735]
* NTRK3 (102992259): NT-3 growth factor receptor isoform X3 [K05101; EC 2.7.10.1]
* PLCG2 (102983230): 1-phosphatidylinositol 4,5-bisphosphate phosphodiesterase gamma-2 [K05859; EC 3.1.4.11]
* CAMK4 (102984487): calcium/calmodulin-dependent protein kinase type IV [K05869; EC 2.7.11.17]
* NFKBIE (102986822): NF-kappa-B inhibitor epsilon [K05872]
* PRKCD (102984279): protein kinase C delta type isoform X1 [K06068; EC 2.7.11.13]
* PDPK1 (102977392): 3-phosphoinositide-dependent protein kinase 1 isoform X1 [K06276; EC 2.7.11.1]
* RAPGEF1 (102992323): rap guanine nucleotide exchange factor 1 [K06277]
* SHC1 (102991486): SHC-transforming protein 1 isoform X1 [K06279]
* ABL1 (102988541): tyrosine-protein kinase ABL1 isoform X1 [K06619; EC 2.7.10.2]
* YWHAE (102982286): 14-3-3 protein epsilon isoform X1 [K06630]
* SH2B2 (102992188): SH2B adapter protein 2 [K07193]
* IKBKB (102976706): inhibitor of nuclear factor kappa-B kinase subunit beta [K07209; EC 2.7.11.10]
* PTPN11 (102979922): tyrosine-protein phosphatase non-receptor type 11 isoform X1 [K07293; EC 3.1.3.48]
* 102987506: tyrosine-protein phosphatase non-receptor type 11-like isoform X1 [K07293; EC 3.1.3.48]
* KRAS (102977125): GTPase KRas isoform X1 [K07827]
* NRAS (102982641): LOW QUALITY PROTEIN: GTPase NRas [K07828]
* 102992439: LOW QUALITY PROTEIN: GTPase NRas-like [K07828]
* RAP1B (102980344): ras-related protein Rap-1b [K07836]
* 102989853: Ras-related protein Rap-1B [K07836]
* RIPK2 (102989713): receptor-interacting serine/threonine-protein kinase 2 isoform X1 [K08846; EC 2.7.11.1]
* MATK (102991843): LOW QUALITY PROTEIN: megakaryocyte-associated tyrosine-protein kinase [K08888; EC 2.7.10.2]
* FOXO3 (102980970): forkhead box protein O3 isoform X2 [K09408]
* GAB1 (102991751): GRB2-associated-binding protein 1 isoform X3 [K09593]
* TP73 (102990708): tumor protein p73 [K10148]
* SORT1 (102994133): sortilin isoform X1 [K12388]
* 102978016: neurotrophin 4 [K12457]
* 102974505: neurotrophin receptor-interacting factor homolog isoform X2 [K12458]
* SH2B3 (102978790): SH2B adaptor protein 1/3 [K12459]
* SH2B1 (102981011): SH2B adaptor protein 1/3 [K12459]
* KIDINS220 (102990860): ankyrin repeat-rich membrane spanning protein [K12460]
* FRS2 (102989658): fibroblast growth factor receptor substrate 2 [K12461]
* ARHGDIB (102981561): Rho GDP-dissociation inhibitor [K12462]
* ARHGDIA (102984652): Rho GDP-dissociation inhibitor [K12462]
* ARHGDIG (102994798): Rho GDP-dissociation inhibitor [K12462]
* PRDM4 (102994569): PR domain zinc finger protein 4 isoform X1 [K12463; EC 2.1.1.-]
* MAGED1 (102984535): melanoma-associated antigen D1 [K12464]
* 102983139: protein BEX3 [K12465]
* BEX3 (102986104): protein BEX3 [K12465]
* IRS1 (102992290): insulin receptor substrate 1 [K16172]
* SHC2 (102974315): SHC-transforming protein 2 [K17447]
* SHC3 (102977456): SHC-transforming protein 3 [K17448]
* SHC4 (102988652): SHC-transforming protein 4 isoform X2 [K17449]
